Transport, Outer Membrane Porin in Shewanella loihica PV 4
Subsystem of EMBL GEMs Shewanella loihica PV 4, a genome-scale metabolic model of Shewanella loihica PV 4. It holds 187 reactions and 8 genes.
The model file names no subsystems; reactions are grouped by the subsystem or pathway that their identifiers have in BiGG, VMH, KEGG or MetaCyc, so a group may be only a fragment of its pathway.

reaction | equation | compartment | EC | gene rule | PMID
23cAMP transport via diffusion (extracellular to periplasm) | 2',3'-Cyclic AMP [extracellular space] <-> 2',3'-Cyclic AMP [periplasm] | several | - | WP_011866080.1 or WP_011866278.1 | -
23cCMP transport via diffusion (extracellular to periplasm) | 2',3'-Cyclic CMP [extracellular space] <-> 2',3'-Cyclic CMP [periplasm] | several | - | WP_011866080.1 or WP_011866278.1 | -
23cGMP transport via diffusion (extracellular to periplasm) | 2',3'-Cyclic GMP [extracellular space] <-> 2',3'-Cyclic GMP [periplasm] | several | - | WP_011866080.1 or WP_011866278.1 | -
23cUMP transport via diffusion (extracellular to periplasm) | 2',3'-Cyclic UMP [extracellular space] <-> 2',3'-Cyclic UMP [periplasm] | several | - | WP_011866080.1 or WP_011866278.1 | -
D Glycerate 2 phosphate transport via diffusion extracellular to periplasm | D-Glycerate 2-phosphate [extracellular space] <-> D-Glycerate 2-phosphate [periplasm] | several | - | WP_011865227.1 or WP_011866080.1 or WP_011866278.1 | -
Dihydroxyphenylacetaldehyde transport via diffusion (extracellular to periplasm) | 3,4-Dihydroxyphenylacetaldehyde [extracellular space] <-> 3,4-Dihydroxyphenylacetaldehyde [periplasm] | several | - | WP_011866080.1 or WP_011866278.1 | -
3AMP transport via diffusion (extracellular to periplasm) | 3'-AMP [extracellular space] <-> 3'-AMP [periplasm] | several | - | WP_011866080.1 or WP_011866278.1 | -
3CMP transport via diffusion (extracellular to periplasm) | 3'-cmp [extracellular space] <-> 3'-cmp [periplasm] | several | - | WP_011866080.1 or WP_011866278.1 | -
3GMP transport via diffusion (extracellular to periplasm) | 3'-GMP [extracellular space] <-> 3'-GMP [periplasm] | several | - | WP_011866080.1 or WP_011866278.1 | -
3 hydroxyphenylacetic acid transport via diffusion extracellular to periplasm | 3 Hydroxyphenylacetic acid [extracellular space] <-> 3 Hydroxyphenylacetic acid [periplasm] | several | - | WP_011865227.1 or WP_011866080.1 or WP_011866278.1 | -
LalaDgluMdap (tripeptide) transport via diffusion (extracellular to periplasm) | L-alanine-D-glutamate-meso-2,6-diaminoheptanedioate [extracellular space] <-> L-alanine-D-glutamate-meso-2,6-diaminoheptanedioate [periplasm] | several | - | WP_011866080.1 or WP_011866278.1 | -
3 Phospho D glycerate transport via diffusion extracellular to periplasm | 3-Phospho-D-glycerate [extracellular space] <-> 3-Phospho-D-glycerate [periplasm] | several | - | WP_011865227.1 or WP_011866080.1 or WP_011866278.1 | -
3UMP transport via diffusion (extracellular to periplasm) | 3'-UMP [extracellular space] <-> 3'-UMP [periplasm] | several | - | WP_011866080.1 or WP_011866278.1 | -
LalaDgluMdapDala (pentapeptide) transport via diffusion (extracellular to periplasm) | L-alanine-D-glutamate-meso-2,6-diaminoheptanedioate-D-alanine [extracellular space] <-> L-alanine-D-glutamate-meso-2,6-diaminoheptanedioate-D-alanine [periplasm] | several | - | WP_011866080.1 or WP_011866278.1 | -
5-Methylthio-D-ribose transport via proton diffusion (extracellular to periplasm) | 5-Methylthio-D-ribose [extracellular space] <-> 5-Methylthio-D-ribose [periplasm] | several | - | WP_011866080.1 or WP_011866278.1 | -
4-aminobutyrate transport via diffusion (extracellular to periplasm) | 4-Aminobutanoate [extracellular space] <-> 4-Aminobutanoate [periplasm] | several | - | WP_011866080.1 or WP_011866278.1 | -
Acetoacetate transport via diffusion (extracellular to periplasm) | Acetoacetate [extracellular space] <-> Acetoacetate [periplasm] | several | - | WP_011866080.1 or WP_011866278.1 | -
Acetaldehyde transport via diffusion (extracellular to periplasm) | Acetaldehyde [extracellular space] <-> Acetaldehyde [periplasm] | several | - | WP_011866080.1 or WP_011866278.1 | -
N-acetyl-D-galactosamine 1-phosphate transport via diffusion (extracellular to periplasm) | N-Acetyl-D-galactosamine 1-phosphate [extracellular space] <-> N-Acetyl-D-galactosamine 1-phosphate [periplasm] | several | - | WP_011866080.1 or WP_011866278.1 | -
N-acetyl-D-glucosamine 1-phosphate transport via diffusion (extracellular to periplasm) | N-Acetyl-D-glucosamine 1-phosphate [extracellular space] <-> N-Acetyl-D-glucosamine 1-phosphate [periplasm] | several | - | WP_011866080.1 or WP_011866278.1 | -
N-Acetyl-D-glucosamine transport via diffusion (extracellular to periplasm) | N-Acetyl-D-glucosamine [extracellular space] <-> N-Acetyl-D-glucosamine [periplasm] | several | - | WP_011866080.1 or WP_011866278.1 | -
Cisaconitat transport via diffusion extracellular to periplasm | Cis-Aconitate [extracellular space] <-> Cis-Aconitate [periplasm] | several | - | WP_011865227.1 or WP_011866080.1 or WP_011866278.1 | -
O-Acetyl-L-serine transport via diffusion (extracellular to periplasm) | O-Acetyl-L-serine [extracellular space] <-> O-Acetyl-L-serine [periplasm] | several | - | WP_011866080.1 or WP_011866278.1 | -
Acetate transport via diffusion (extracellular to periplasm) | Acetate [extracellular space] <-> Acetate [periplasm] | several | - | WP_011864713.1 or WP_011865590.1 or WP_011866080.1 or WP_011866278.1 | -
Adenine transport via diffusion (extracellular to periplasm) | Adenine [extracellular space] <-> Adenine [periplasm] | several | - | WP_011866080.1 or WP_011866278.1 | -
Agmatine transport via diffusion (extracellular to periplasm) | Agmatine [extracellular space] <-> Agmatine [periplasm] | several | - | WP_011866080.1 or WP_011866278.1 | -
D-alanyl-D-alanine (DalaDala) transport via diffusion (extracellular to periplasm) | D-Alanyl-D-alanine [extracellular space] <-> D-Alanyl-D-alanine [periplasm] | several | - | WP_011866080.1 or WP_011866278.1 | -
L-alanine transport via diffusion (extracellular to periplasm) | L-Alanine [extracellular space] <-> L-Alanine [periplasm] | several | - | WP_011866080.1 or WP_011866278.1 | -
AMP transport via diffusion (extracellular to periplasm) | AMP [extracellular space] <-> AMP [periplasm] | several | - | WP_011866080.1 or WP_011866278.1 | -
GlcNAc-anhMurNAc transport via diffusion (extracellular to periplasm) | N-Acetyl-D-glucosamine(anhydrous)N-Acetylmuramic acid [extracellular space] <-> N-Acetyl-D-glucosamine(anhydrous)N-Acetylmuramic acid [periplasm] | several | - | WP_011866080.1 or WP_011866278.1 | -
L-arabinose transport via diffusion (extracellular to periplasm) | L-Arabinose [extracellular space] <-> L-Arabinose [periplasm] | several | - | WP_011866080.1 or WP_011866278.1 | -
L-arginine transport via diffusion (extracellular to periplasm) | L-Arginine [extracellular space] <-> L-Arginine [periplasm] | several | - | WP_011866080.1 or WP_011866278.1 | -
L-asparagine transport via diffusion (extracellular to periplasm) | L-Asparagine [extracellular space] <-> L-Asparagine [periplasm] | several | - | WP_011866080.1 or WP_011866278.1 | -
Arsenite transport via diffusion (extracellular to periplasm) | Arsenite [extracellular space] <-> Arsenite [periplasm] | several | - | WP_011866080.1 or WP_011866278.1 | -
L-aspartate transport via diffusion (extracellular to periplasm) | L-Aspartate [extracellular space] <-> L-Aspartate [periplasm] | several | - | WP_011866080.1 or WP_011866278.1 | -
Butyrate transport via diffusion (extracellular to periplasm) | Butyrate (n-C4:0) [extracellular space] <-> Butyrate (n-C4:0) [periplasm] | several | - | WP_011864713.1 or WP_011865590.1 or WP_011866080.1 or WP_011866278.1 | -
Calcium (Ca+2) transport via diffusion (extracellular to periplasm) | Calcium [extracellular space] <-> Calcium [periplasm] | several | 3.6.3.8 | WP_011864713.1 or WP_011865590.1 or WP_011866080.1 or WP_011866278.1 | -
Cadmium (Cd+2) transport via diffusion (extracellular to periplasm) | Cadmium [extracellular space] <-> Cadmium [periplasm] | several | - | WP_011864713.1 or WP_011865590.1 or WP_011866080.1 or WP_011866278.1 | -
L-Cysteinylglycine transport via diffusion (extracellular to periplasm) | Cys-Gly [extracellular space] <-> Cys-Gly [periplasm] | several | - | WP_011866080.1 or WP_011866278.1 | -
Choline transport via diffusion (extracellular to periplasm) | Choline [extracellular space] <-> Choline [periplasm] | several | - | WP_011866080.1 or WP_011866278.1 | -
Chitobiose transport via diffusion (extracellular to periplasm) | N,N'-diacetylchitobiose [extracellular space] <-> N,N'-diacetylchitobiose [periplasm] | several | - | WP_011866080.1 or WP_011866278.1 | -
Cellobiose transport transport via diffusion extracellular to periplasm | Cellobiose [extracellular space] <-> Cellobiose [periplasm] | several | - | WP_011865227.1 or WP_011866080.1 or WP_011866278.1 | -
Cellobiose transport via permease | Cellobiose [periplasm] -> Cellobiose [cytosol] | several | - | - | -
Chloride (Cl-1) transport via diffusion (extracellular to periplasm) | Chloride [extracellular space] <-> Chloride [periplasm] | several | - | WP_011864713.1 or WP_011865590.1 or WP_011866080.1 or WP_011866278.1 | -
CMP transport via diffusion (extracellular to periplasm) | CMP [extracellular space] <-> CMP [periplasm] | several | - | WP_011866080.1 or WP_011866278.1 | -
Chloramphenicol transport via diffusion (extracellular to periplasm) | Chloramphenicol [extracellular space] <-> Chloramphenicol [periplasm] | several | - | WP_011866080.1 or WP_011866278.1 | -
CO2 transport via diffusion (extracellular to periplasm) | CO2 [extracellular space] <-> CO2 [periplasm] | several | - | WP_011864713.1 or WP_011865590.1 or WP_011866080.1 or WP_011866278.1 | -
Cobalt (Co+2) transport via diffusion (extracellular to periplasm) | Co2+ [extracellular space] <-> Co2+ [periplasm] | several | - | WP_011864713.1 or WP_011865590.1 or WP_011866080.1 or WP_011866278.1 | -
L-carnitine transport via diffusion (extracellular to periplasm) | L-Carnitine [extracellular space] <-> L-Carnitine [periplasm] | several | - | WP_011866080.1 or WP_011866278.1 | -
Copper (Cu+2) transport via diffusion (extracellular to periplasm) | Cu2+ [extracellular space] <-> Cu2+ [periplasm] | several | - | WP_011864713.1 or WP_011865590.1 or WP_011866080.1 or WP_011866278.1 | -
Copper (Cu+1) transport via diffusion (extracellular to periplasm) | Cu+ [extracellular space] <-> Cu+ [periplasm] | several | - | WP_011864713.1 or WP_011865590.1 or WP_011866080.1 or WP_011866278.1 | -
Cyanide transport via diffusion (extracellular to periplasm) | Hydrogen cyanide [extracellular space] <-> Hydrogen cyanide [periplasm] | several | - | WP_011866080.1 or WP_011866278.1 | -
L-cysteine transport via diffusion (extracellular to periplasm) | L-Cysteine [extracellular space] <-> L-Cysteine [periplasm] | several | - | WP_011866080.1 or WP_011866278.1 | -
Cytidine transport via diffusion (extracellular to periplasm) | Cytidine [extracellular space] <-> Cytidine [periplasm] | several | - | WP_011866080.1 or WP_011866278.1 | -
D-Alanine transport via diffusion (extracellular to periplasm) | D-Alanine [extracellular space] <-> D-Alanine [periplasm] | several | - | WP_011866080.1 or WP_011866278.1 | -
DAMP transport via diffusion (extracellular to periplasm) | DAMP [extracellular space] <-> DAMP [periplasm] | several | - | WP_011866080.1 or WP_011866278.1 | -
D-arabinose transport via diffusion (extracellular to periplasm) | D Arabinose [extracellular space] <-> D Arabinose [periplasm] | several | - | WP_011865227.1 or WP_011866080.1 or WP_011866278.1 | -
Decanoate transport via diffusion (extracellular to periplasm) | Decanoate (n-C10:0) [extracellular space] <-> Decanoate (n-C10:0) [periplasm] | several | - | WP_011866080.1 or WP_011866278.1 | -
DCMP transport via diffusion (extracellular to periplasm) | DCMP [extracellular space] <-> DCMP [periplasm] | several | - | WP_011866080.1 or WP_011866278.1 | -
DGMP transport via diffusion (extracellular to periplasm) | DGMP [extracellular space] <-> DGMP [periplasm] | several | - | WP_011866080.1 or WP_011866278.1 | -
Deoxyguanosine transport via diffusion (extracellular to periplasm) | Deoxyguanosine [extracellular space] <-> Deoxyguanosine [periplasm] | several | - | WP_011866080.1 or WP_011866278.1 | -
Dihydroxyacetone transport via diffusion (extracellular to periplasm) | Dihydroxyacetone [extracellular space] <-> Dihydroxyacetone [periplasm] | several | - | WP_011866080.1 or WP_011866278.1 | -
DIMP transport via diffusion (extracellular to periplasm) | DIMP [extracellular space] <-> DIMP [periplasm] | several | - | WP_011866080.1 or WP_011866278.1 | -
Deoxyinosine transport via diffusion (extracellular to periplasm) | Deoxyinosine [extracellular space] <-> Deoxyinosine [periplasm] | several | - | WP_011866080.1 or WP_011866278.1 | -
Dimethyl sulfoxide transport via diffusion (extracellular to periplasm) | Dimethyl sulfoxide [extracellular space] <-> Dimethyl sulfoxide [periplasm] | several | - | WP_011866080.1 or WP_011866278.1 | -
Dimethyl sulfide transport via diffusion (extracellular to periplasm) | Dimethyl sulfide [extracellular space] <-> Dimethyl sulfide [periplasm] | several | - | WP_011866080.1 or WP_011866278.1 | -
Dopamine transport via diffusion (extracellular to periplasm) | Dopamine [extracellular space] <-> Dopamine [periplasm] | several | - | WP_011866080.1 or WP_011866278.1 | -
Doxorubicin transport via diffusion (extracellular to periplasm) | Doxorubicin [extracellular space] <-> Doxorubicin [periplasm] | several | - | WP_011866080.1 or WP_011866278.1 | -
Deoxyribose transport via diffusion extracellular to periplasm | Deoxyribose [extracellular space] <-> Deoxyribose [periplasm] | several | - | WP_011865227.1 or WP_011866080.1 or WP_011866278.1 | -
DTMP transport via diffusion (extracellular to periplasm) | DTMP [extracellular space] <-> DTMP [periplasm] | several | - | WP_011866080.1 or WP_011866278.1 | -
DUMP transport via diffusion (extracellular to periplasm) | DUMP [extracellular space] <-> DUMP [periplasm] | several | - | WP_011866080.1 or WP_011866278.1 | -
Ethanol transport via diffusion (extracellular to periplasm) | Ethanol [extracellular space] <-> Ethanol [periplasm] | several | - | WP_011864713.1 or WP_011865590.1 or WP_011866080.1 or WP_011866278.1 | -
Formaldehyde transport via diffusion (extracellular to periplasm) | Formaldehyde [extracellular space] <-> Formaldehyde [periplasm] | several | - | WP_011866080.1 or WP_011866278.1 | -
Iron (II) transport via diffusion (extracellular to periplasm) | Fe2+ [extracellular space] <-> Fe2+ [periplasm] | several | - | WP_011864713.1 or WP_011865590.1 or WP_011866080.1 or WP_011866278.1 | -
Iron (III) transport via diffusion (extracellular to periplasm) | Fe3+ [extracellular space] <-> Fe3+ [periplasm] | several | - | WP_011864713.1 or WP_011865590.1 or WP_011866080.1 or WP_011866278.1 | -
Formamide transport via diffusion extracellular to periplasm | Formamide [extracellular space] <-> Formamide [periplasm] | several | - | WP_011865227.1 or WP_011866080.1 or WP_011866278.1 | -
Formate transport via diffusion (extracellular to periplasm) | Formate [extracellular space] <-> Formate [periplasm] | several | - | WP_011864713.1 or WP_011865590.1 or WP_011866080.1 or WP_011866278.1 | -
D-fructose transport via diffusion (extracellular to periplasm) | D-Fructose [extracellular space] <-> D-Fructose [periplasm] | several | - | WP_011866080.1 or WP_011866278.1 | -
Fumarate transport via diffusion (extracellular to periplasm) | Fumarate [extracellular space] <-> Fumarate [periplasm] | several | - | WP_011866080.1 or WP_011866278.1 | -
Fusidic acid transport via diffusion (extracellular to periplasm) | Fusidic acid [extracellular space] <-> Fusidic acid [periplasm] | several | - | WP_011866080.1 or WP_011866278.1 | -
D-glucose 1-phosphate transport via diffusion | D-Glucose 1-phosphate [extracellular space] <-> D-Glucose 1-phosphate [periplasm] | several | - | WP_011866080.1 or WP_011866278.1 | -
Glycero-3-phosphocholine transport via diffusion (extracellular to periplasm) | Sn-Glycero-3-phosphocholine [extracellular space] <-> Sn-Glycero-3-phosphocholine [periplasm] | several | - | WP_011866080.1 or WP_011866278.1 | -
Glycero-3-phosphoethanolamine transport via diffusion (extracellular to periplasm) | Sn-Glycero-3-phosphoethanolamine [extracellular space] <-> Sn-Glycero-3-phosphoethanolamine [periplasm] | several | - | WP_011866080.1 or WP_011866278.1 | -
Glycerophoglycerol transport via diffusion (extracellular to periplasm) | Glycerophosphoglycerol [extracellular space] <-> Glycerophosphoglycerol [periplasm] | several | - | WP_011866080.1 or WP_011866278.1 | -
Glycero-3-phospho-1-inositol transport via diffusion (extracellular to periplasm) | Sn-Glycero-3-phospho-1-inositol [extracellular space] <-> Sn-Glycero-3-phospho-1-inositol [periplasm] | several | - | WP_011866080.1 or WP_011866278.1 | -
Glycerophosphserine transport via diffusion (extracellular to periplasm) | Glycerophosphoserine [extracellular space] <-> Glycerophosphoserine [periplasm] | several | - | WP_011866080.1 or WP_011866278.1 | -
D-galactose 1-phosphate transport via diffusion (extracellular to periplasm) | Alpha-D-Galactose 1-phosphate [extracellular space] <-> Alpha-D-Galactose 1-phosphate [periplasm] | several | - | WP_011866080.1 or WP_011866278.1 | -
Beta D-galactose transport via diffusion (extracellular to periplasm) | Beta D-Galactose [extracellular space] <-> Beta D-Galactose [periplasm] | several | - | WP_011866080.1 or WP_011866278.1 | -
D-galactose transport via diffusion (extracellular to periplasm) | D-Galactose [extracellular space] <-> D-Galactose [periplasm] | several | - | WP_011866080.1 or WP_011866278.1 | -
Gamma-butyrobetaine transport via diffusion (extracellular to periplasm) | Gamma-butyrobetaine [extracellular space] <-> Gamma-butyrobetaine [periplasm] | several | - | WP_011866080.1 or WP_011866278.1 | -
D-gluconate transport via diffusion (extracellular to periplasm) | D-Gluconate [extracellular space] <-> D-Gluconate [periplasm] | several | - | WP_011866080.1 or WP_011866278.1 | -
Glucose transport via diffusion (extracellular to periplasm) | D-Glucose [extracellular space] <-> D-Glucose [periplasm] | several | - | WP_011866080.1 or WP_011866278.1 | -
D-glucuronate 1-phosphate transport via diffusion (extracellular to periplasm) | D-Glucuronate 1-phosphate [extracellular space] <-> D-Glucuronate 1-phosphate [periplasm] | several | - | WP_011866080.1 or WP_011866278.1 | -
D-glucuronat transport via diffusion (extracellular to periplasm) | D-Glucuronate [extracellular space] <-> D-Glucuronate [periplasm] | several | - | WP_011864713.1 or WP_011865590.1 or WP_011866080.1 or WP_011866278.1 | -
L-glutamine transport via diffusion (extracellular to periplasm) | L-Glutamine [extracellular space] <-> L-Glutamine [periplasm] | several | - | WP_011866080.1 or WP_011866278.1 | -
L-glutamate transport via diffusion (extracellular to periplasm) | L-Glutamate [extracellular space] <-> L-Glutamate [periplasm] | several | - | WP_011866080.1 or WP_011866278.1 | -
Glycine betaine transport via diffusion (extracellular to periplasm) | Glycine betaine [extracellular space] <-> Glycine betaine [periplasm] | several | - | WP_011866080.1 or WP_011866278.1 | -
Glycerol-2-phosphate transport via diffusion (extracellular to periplasm) | Glycerol 2-phosphate [extracellular space] <-> Glycerol 2-phosphate [periplasm] | several | - | WP_011866080.1 or WP_011866278.1 | -
Glycerol-3-phosphate transport via diffusion (extracellular to periplasm) | Glycerol 3-phosphate [extracellular space] <-> Glycerol 3-phosphate [periplasm] | several | - | WP_011866080.1 or WP_011866278.1 | -
Glycolate transport via diffusion (extracellular to periplasm) | Glycolate [extracellular space] <-> Glycolate [periplasm] | several | - | WP_011866080.1 or WP_011866278.1 | -
Glycerol transport via diffusion (extracellular to periplasm) | Glycerol [extracellular space] <-> Glycerol [periplasm] | several | - | WP_011864713.1 or WP_011865590.1 or WP_011866080.1 or WP_011866278.1 | -
Glycine transport via diffusion (extracellular to periplasm) | Glycine [extracellular space] <-> Glycine [periplasm] | several | - | WP_011866080.1 or WP_011866278.1 | -
GMP transport via diffusion (extracellular to periplasm) | GMP [extracellular space] <-> GMP [periplasm] | several | - | WP_011866080.1 or WP_011866278.1 | -
Guanosine transport via diffusion (extracellular to periplasm) | Guanosine [extracellular space] <-> Guanosine [periplasm] | several | - | WP_011866080.1 or WP_011866278.1 | -
Glutathione transport via diffusion (extracellular to periplasm) | Reduced glutathione [extracellular space] <-> Reduced glutathione [periplasm] | several | - | WP_011866080.1 or WP_011866278.1 | -
Hydrogen peroxide transport via diffusion (external) | Hydrogen peroxide [extracellular space] <-> Hydrogen peroxide [periplasm] | several | - | WP_011866080.1 or WP_011866278.1 | -
H2O transport via diffusion (extracellular to periplasm) | H2O [extracellular space] <-> H2O [periplasm] | several | - | WP_011864713.1 or WP_011864894.1 or WP_011865327.1 or WP_011865590.1 or WP_011866080.1 or WP_011866278.1 (can also be spontaneous) | -
H2s transport via diffusion (extracellular to periplasm) | Hydrogen sulfide [extracellular space] <-> Hydrogen sulfide [periplasm] | several | - | WP_011866080.1 or WP_011866278.1 | -
Hydrogen transport via diffusion (extracellular to periplasm) | H2 [extracellular space] <-> H2 [periplasm] | several | - | WP_011864713.1 or WP_011865590.1 or WP_011866080.1 or WP_011866278.1 | -
Mercury (Hg+2) transport via diffusion (extracellular to periplasm) | Hg2+ [extracellular space] <-> Hg2+ [periplasm] | several | - | WP_011866080.1 or WP_011866278.1 | -
L-histidine transport via diffusion (extracellular to periplasm) | L-Histidine [extracellular space] <-> L-Histidine [periplasm] | several | - | WP_011866080.1 or WP_011866278.1 | -
L-homoserine transport via diffusion (extracellular to periplasm) | L-Homoserine [extracellular space] <-> L-Homoserine [periplasm] | several | - | WP_011866080.1 or WP_011866278.1 | -
Proton transport via diffusion (extracellular to periplasm) | H+ [extracellular space] <-> H+ [periplasm] | several | - | WP_011864713.1 or WP_011865590.1 or WP_011866080.1 or WP_011866278.1 | -
Hexanoate transport via diffusion (extracellular to periplasm) | Hexanoate (n-C6:0) [extracellular space] <-> Hexanoate (n-C6:0) [periplasm] | several | - | WP_011866080.1 or WP_011866278.1 | -
Hypoxanthine transport via diffusion (extracellular to periplasm) | Hypoxanthine [extracellular space] <-> Hypoxanthine [periplasm] | several | - | WP_011864713.1 or WP_011865590.1 or WP_011866080.1 or WP_011866278.1 | -
Citrate transport via diffusion extracellular to periplasm | Isocitrate [extracellular space] <-> Isocitrate [periplasm] | several | - | WP_011865227.1 or WP_011866080.1 or WP_011866278.1 | -
L-isoleucine transport via diffusion (extracellular to periplasm) | L-Isoleucine [extracellular space] <-> L-Isoleucine [periplasm] | several | - | WP_011864713.1 or WP_011865590.1 or WP_011866080.1 or WP_011866278.1 | -
IMP transport via diffusion (extracellular to periplasm) | IMP [extracellular space] <-> IMP [periplasm] | several | - | WP_011866080.1 or WP_011866278.1 | -
Indole transport via diffusion (extracellular to periplasm) | Indole [extracellular space] <-> Indole [periplasm] | several | - | WP_011866080.1 or WP_011866278.1 | -
Inositol transport via diffusion (extracellular to periplasm) | Myo-Inositol [extracellular space] <-> Myo-Inositol [periplasm] | several | - | WP_011866080.1 or WP_011866278.1 | -
Potassium transport via diffusion (extracellular to periplasm) | Potassium [extracellular space] <-> Potassium [periplasm] | several | - | WP_011864713.1 or WP_011865590.1 or WP_011866080.1 or WP_011866278.1 | -
L-alanyl-D-glutamate transport via diffusion (extracellular to periplasm) | L-alanine-D-glutamate [extracellular space] <-> L-alanine-D-glutamate [periplasm] | several | - | WP_011866080.1 or WP_011866278.1 | -
L-alanyl-L-glutamate transport via diffusion (extracellular to periplasm) | L-alanine-L-glutamate [extracellular space] <-> L-alanine-L-glutamate [periplasm] | several | - | WP_011866080.1 or WP_011866278.1 | -
Lactose transport via diffusion (extracellular to periplasm) | Lactose [extracellular space] <-> Lactose [periplasm] | several | - | WP_011866080.1 or WP_011866278.1 | -
L-leucine transport via diffusion (extracellular to periplasm) | L-Leucine [extracellular space] <-> L-Leucine [periplasm] | several | - | WP_011864713.1 or WP_011865590.1 or WP_011866080.1 or WP_011866278.1 | -
L-lysine transport via diffusion (extracellular to periplasm) | L-Lysine [extracellular space] <-> L-Lysine [periplasm] | several | - | WP_011864713.1 or WP_011865590.1 or WP_011866080.1 or WP_011866278.1 | -
Malate transport via diffusion (extracellular to periplasm) | L-Malate [extracellular space] <-> L-Malate [periplasm] | several | - | WP_011866080.1 or WP_011866278.1 | -
Melibiose transport via diffusion (extracellular to periplasm) | Melibiose [extracellular space] <-> Melibiose [periplasm] | several | - | WP_011866080.1 or WP_011866278.1 | -
Methanol transport via diffusion (extracellular to periplasm) | Methanol [extracellular space] <-> Methanol [periplasm] | several | - | WP_011864713.1 or WP_011865590.1 or WP_011866080.1 or WP_011866278.1 | -
Magnesium (Mg+2) transport via diffusion (extracellular to periplasm) | Magnesium [extracellular space] <-> Magnesium [periplasm] | several | - | WP_011864713.1 or WP_011865590.1 or WP_011866080.1 or WP_011866278.1 | -
Minocycline transport via diffusion (extracellular to periplasm) | Minocycline [extracellular space] <-> Minocycline [periplasm] | several | - | WP_011866080.1 or WP_011866278.1 | -
Manganese (Mn+2) transport via diffusion (extracellular to periplasm) | Mn2+ [extracellular space] <-> Mn2+ [periplasm] | several | - | WP_011864713.1 or WP_011865590.1 or WP_011866080.1 or WP_011866278.1 | -
Nitrious oxide transport via diffusion (extracellular to periplasm) | Nitrous oxide [extracellular space] <-> Nitrous oxide [periplasm] | several | - | WP_011866080.1 or WP_011866278.1 | -
Nicotinic acid transport via diffusion (extracellular to periplasm) | Nicotinate [extracellular space] <-> Nicotinate [periplasm] | several | - | WP_011866080.1 or WP_011866278.1 | -
Sodium transport via diffusion (extracellular to periplasm) | Sodium [extracellular space] <-> Sodium [periplasm] | several | - | WP_011864713.1 or WP_011865590.1 or WP_011866080.1 or WP_011866278.1 | -
Ammonia transport via diffusion (extracellular to periplasm) | Ammonium [extracellular space] <-> Ammonium [periplasm] | several | - | WP_011864713.1 or WP_011865590.1 or WP_011866080.1 or WP_011866278.1 (can also be spontaneous) | -
Nickel transport via diffusion (extracellular to periplasm) | Nickel [extracellular space] <-> Nickel [periplasm] | several | - | WP_011864713.1 or WP_011865590.1 or WP_011866080.1 or WP_011866278.1 | -
NMN transport via diffusion (extracellular to periplasm) | NMN [extracellular space] <-> NMN [periplasm] | several | - | WP_011866080.1 or WP_011866278.1 | -
Nitrite transport via diffusion (extracellular to periplasm) | Nitrite [extracellular space] <-> Nitrite [periplasm] | several | - | WP_011864713.1 or WP_011865590.1 or WP_011866080.1 or WP_011866278.1 | -
Nitrate transport via diffusion (extracellular to periplasm) | Nitrate [extracellular space] <-> Nitrate [periplasm] | several | - | WP_011864713.1 or WP_011865590.1 or WP_011866080.1 or WP_011866278.1 | -
Nitric oxide transport via diffusion (extracellular to periplasm) | Nitric oxide [extracellular space] <-> Nitric oxide [periplasm] | several | - | WP_011866080.1 or WP_011866278.1 | -
Oxygen transport via diffusion (extracellular to periplasm) | O2 [extracellular space] <-> O2 [periplasm] | several | - | WP_011866080.1 or WP_011866278.1 | -
Oxaloacetate transport via diffusion extracellular to periplasm | Oxaloacetate [extracellular space] <-> Oxaloacetate [periplasm] | several | 5.3.2.2 | WP_011865227.1 or WP_011866080.1 or WP_011866278.1 | -
Octanoate transport via diffusion (extracellular to periplasm) | Octanoate (n-C8:0) [extracellular space] <-> Octanoate (n-C8:0) [periplasm] | several | - | WP_011866080.1 or WP_011866278.1 | -
Ornithine transport via diffusion (extracellular to periplasm) | Ornithine [extracellular space] <-> Ornithine [periplasm] | several | - | WP_011866080.1 or WP_011866278.1 | -
Phenethylacetaldehyde transport via diffusion (extracellular to periplasm) | Phenylacetaldehyde [extracellular space] <-> Phenylacetaldehyde [periplasm] | several | - | WP_011866080.1 or WP_011866278.1 | -
Phosphate transport via diffusion (extracellular to periplasm) | Phosphate [extracellular space] <-> Phosphate [periplasm] | several | - | WP_011864713.1 or WP_011865590.1 or WP_011866080.1 or WP_011866278.1 | -
Propionate transport via diffusion | Propionate (n-C3:0) [extracellular space] <-> Propionate (n-C3:0) [periplasm] | several | - | WP_011864713.1 or WP_011865590.1 or WP_011866080.1 or WP_011866278.1 | -
3-phenylpropionate transport via diffusion (extracellular to periplasm) | Phenylpropanoate [extracellular space] <-> Phenylpropanoate [periplasm] | several | - | WP_011866080.1 or WP_011866278.1 | -
L-Prolinylglycine transport via diffusion (extracellular to periplasm) | L-Prolinylglycine [extracellular space] <-> L-Prolinylglycine [periplasm] | several | - | WP_011866080.1 or WP_011866278.1 | -
L-proline transport via diffusion (extracellular to periplasm) | L-Proline [extracellular space] <-> L-Proline [periplasm] | several | - | WP_011866080.1 or WP_011866278.1 | -
Putrescine transport via diffusion (extracellular to periplasm) | Putrescine [extracellular space] <-> Putrescine [periplasm] | several | - | WP_011866080.1 or WP_011866278.1 | -
Pyruvate transport via diffusion (extracellular to periplasm) | Pyruvate [extracellular space] <-> Pyruvate [periplasm] | several | - | WP_011864713.1 or WP_011865590.1 or WP_011866080.1 or WP_011866278.1 | -
Quinate transport via diffusion (extracellular to periplasm) | Quinate [extracellular space] <-> Quinate [periplasm] | several | - | WP_011866080.1 or WP_011866278.1 | -
Raffinose transport transport via diffusion extracellular to periplasm | Raffinose [extracellular space] <-> Raffinose [periplasm] | several | - | WP_011865227.1 or WP_011866080.1 or WP_011866278.1 | -
L-serine transport via diffusion (extracellular to periplasm) | L-Serine [extracellular space] <-> L-Serine [periplasm] | several | - | WP_011866080.1 or WP_011866278.1 | -
Sulfite transport via diffusion (extracellular to periplasm) | Sulfite [extracellular space] <-> Sulfite [periplasm] | several | - | WP_011864713.1 or WP_011865590.1 or WP_011866080.1 or WP_011866278.1 | -
Sulfate transport via diffusion (extracellular to periplasm) | Sulfate [extracellular space] <-> Sulfate [periplasm] | several | - | WP_011864713.1 or WP_011865590.1 or WP_011866080.1 or WP_011866278.1 | -
Succinate transport via diffusion (extracellular to periplasm) | Succinate [extracellular space] <-> Succinate [periplasm] | several | - | WP_011866080.1 or WP_011866278.1 | -
Sucrose transport transport via diffusion (extracellular to periplasm) | Sucrose [extracellular space] <-> Sucrose [periplasm] | several | - | WP_011866080.1 or WP_011866278.1 | -
Sucrose transport via permease | Sucrose [periplasm] -> Sucrose [cytosol] | several | - | - | -
D-tartrate transport via diffusion (extracellular to periplasm) | D-tartrate [extracellular space] <-> D-tartrate [periplasm] | several | - | WP_011866080.1 or WP_011866278.1 | -
Taurine transport via diffusion (extracellular to periplasm) | Taurine [extracellular space] <-> Taurine [periplasm] | several | - | WP_011864713.1 or WP_011865590.1 or WP_011866080.1 or WP_011866278.1 | -
Thiocyanate transport via diffusion (extracellular to periplasm) | Thiocyanate [extracellular space] <-> Thiocyanate [periplasm] | several | - | WP_011866080.1 or WP_011866278.1 | -
Tetrathionate transport via diffusion extracellular to periplasm | Tetrathionate [extracellular space] <-> Tetrathionate [periplasm] | several | - | WP_011865227.1 or WP_011866080.1 or WP_011866278.1 | -
Thymidine transport via diffusion (extracellular to periplasm) | Thymidine [extracellular space] <-> Thymidine [periplasm] | several | - | WP_011866080.1 or WP_011866278.1 | -
L-threonine transport via diffusion (extracellular to periplasm) | L-Threonine [extracellular space] <-> L-Threonine [periplasm] | several | - | WP_011866080.1 or WP_011866278.1 | -
Trimethylamine N-oxide transport via diffusion (extracellular to periplasm) | Trimethylamine N-oxide [extracellular space] <-> Trimethylamine N-oxide [periplasm] | several | - | WP_011866080.1 or WP_011866278.1 | -
Trimethylamine transport via diffusion (extracellular to periplasm) | Trimethylamine [extracellular space] <-> Trimethylamine [periplasm] | several | - | WP_011866080.1 or WP_011866278.1 | -
Trehalose transport via diffusion (extracellular to periplasm) | Trehalose [extracellular space] <-> Trehalose [periplasm] | several | - | WP_011866080.1 or WP_011866278.1 | -
L-tryptophan transport via diffusion (extracellular to periplasm) | L-Tryptophan [extracellular space] <-> L-Tryptophan [periplasm] | several | - | WP_011866080.1 or WP_011866278.1 | -
Thiosulfate transport via diffusion (extracellular to periplasm) | Thiosulfate [extracellular space] <-> Thiosulfate [periplasm] | several | - | WP_011864713.1 or WP_011865590.1 or WP_011866080.1 or WP_011866278.1 | -
Tetracycline transport via diffusion (extracellular to periplasm) | Tetracycline [extracellular space] <-> Tetracycline [periplasm] | several | - | WP_011866080.1 or WP_011866278.1 | -
L-tyrosine transport via diffusion (extracellular to periplasm) | L-Tyrosine [extracellular space] <-> L-Tyrosine [periplasm] | several | - | WP_011866080.1 or WP_011866278.1 or WP_041407439.1 | -
UDP-N-acetyl-D-glucosamine transport via diffusion (extracellular to periplasm) | UDP-N-acetyl-D-glucosamine [extracellular space] <-> UDP-N-acetyl-D-glucosamine [periplasm] | several | - | WP_011866080.1 or WP_011866278.1 | -
UDP-N-acetyl-D-galactosamine transport via diffusion (extracellular to periplasm) | UDP-N-acetyl-D-galactosamine [extracellular space] <-> UDP-N-acetyl-D-galactosamine [periplasm] | several | - | WP_011866080.1 or WP_011866278.1 | -
UDPgalactose transport via diffusion (extracellular to periplasm) | UDPgalactose [extracellular space] <-> UDPgalactose [periplasm] | several | - | WP_011866080.1 or WP_011866278.1 | -
UDP-D-glucuronate transport via diffusion (extracellular to periplasm) | UDP-D-glucuronate [extracellular space] <-> UDP-D-glucuronate [periplasm] | several | - | WP_011866080.1 or WP_011866278.1 | -
UDPglucose transport via diffusion (extracellular to periplasm) | UDPglucose [extracellular space] <-> UDPglucose [periplasm] | several | - | WP_011866080.1 or WP_011866278.1 | -
UMP transport via diffusion (extracellular to periplasm) | UMP [extracellular space] <-> UMP [periplasm] | several | - | WP_011866080.1 or WP_011866278.1 | -
Urea transport via diffusion (extracellular to periplasm) | Urea [extracellular space] <-> Urea [periplasm] | several | - | WP_011866080.1 or WP_011866278.1 | -
L-valine transport via diffusion (extracellular to periplasm) | L-Valine [extracellular space] <-> L-Valine [periplasm] | several | - | WP_011864713.1 or WP_011865590.1 or WP_011866080.1 or WP_011866278.1 | -
Xanthine transport via diffusion (extracellular to periplasm) | Xanthine [extracellular space] <-> Xanthine [periplasm] | several | - | WP_011866080.1 or WP_011866278.1 | -
XMP transport via diffusion (extracellular to periplasm) | Xanthosine 5'-phosphate [extracellular space] <-> Xanthosine 5'-phosphate [periplasm] | several | - | WP_011866080.1 or WP_011866278.1 | -
Xanthosine transport via diffusion (extracellular to periplasm) | Xanthosine [extracellular space] <-> Xanthosine [periplasm] | several | - | WP_011866080.1 or WP_011866278.1 | -
D-xylose transport via diffusion (extracellular to periplasm) | D-Xylose [extracellular space] <-> D-Xylose [periplasm] | several | - | WP_011866080.1 or WP_011866278.1 | -
Zinc (Zn+2) transport via diffusion (extracellular to periplasm) | Zinc [extracellular space] <-> Zinc [periplasm] | several | - | WP_011864713.1 or WP_011865590.1 or WP_011866080.1 or WP_011866278.1 | -